Organism: Malassezia globosa CBS 7966. Proteins placed by automatic annotation (unreviewed entries).

Other members. Genes: MGL_1037 (A8PW68), bioDA (E6PBQ6)

Pathway: biotin biosynthesis (cofactor biosynthesis) in Malassezia globosa CBS 7966.
